Protein modification > phosphorylation > protein serine/threonine phosphatase superfamily > PPM/PP2C Mn/Mg-dependent phosphatase families > clade J phosphatase
Glycine max, MapMan bin assignment (MapMan store resource 533)

Identifier: 18.4.25.2.10
Parent bin: Protein modification > phosphorylation > protein serine/threonine phosphatase superfamily > PPM/PP2C Mn/Mg-dependent phosphatase families

Genes assigned to this bin (1):
- LOC100781476 (uncharacterized LOC100781476)
